# Aminoacyl-tRNA biosynthesis - Faecalibacterium prausnitzii SL3/3
KEGG pathway fpa00970
Organism: Faecalibacterium prausnitzii SL3/3 (Prokaryotes > Bacteria > Clostridia > Faecalibacterium)
Derived from the reference map by orthology, which does not show that the pathway is active here.
Class: Genetic Information Processing > Translation

[Reactions]
L-Tyrosine => L-Tyrosyl-tRNA(Tyr). ATP + L-Tyrosine + tRNA(Tyr) <=> AMP + Diphosphate + L-Tyrosyl-tRNA(Tyr) (R02918, EC 6.1.1.1). Catalysed by tyrosyl-tRNA synthetase: FPR_30490.
L-Alanine => L-Alanyl-tRNA. ATP + L-Alanine + tRNA(Ala) <=> AMP + Diphosphate + L-Alanyl-tRNA (R03038, EC 6.1.1.7). Catalysed by alanyl-tRNA synthetase: FPR_06680, FPR_10030.
L-Arginine => L-Arginyl-tRNA(Arg). ATP + L-Arginine + tRNA(Arg) <=> AMP + Diphosphate + L-Arginyl-tRNA(Arg) (R03646, EC 6.1.1.19). Catalysed by arginyl-tRNA synthetase: FPR_16550.
L-Asparagine => L-Asparaginyl-tRNA(Asn). ATP + L-Asparagine + tRNA(Asn) <=> AMP + Diphosphate + L-Asparaginyl-tRNA(Asn) (R03648, EC 6.1.1.22). Catalysed by asparaginyl-tRNA synthetase: FPR_18140.
L-Cysteine => L-Cysteinyl-tRNA(Cys). ATP + L-Cysteine + tRNA(Cys) <=> AMP + Diphosphate + L-Cysteinyl-tRNA(Cys) (R03650, EC 6.1.1.16). Catalysed by cysteinyl-tRNA synthetase: FPR_12450.
L-Glutamine => Glutaminyl-tRNA. ATP + L-Glutamine + tRNA(Gln) <=> AMP + Diphosphate + Glutaminyl-tRNA (R03652, EC 6.1.1.18). Catalysed by glutaminyl-tRNA synthetase: FPR_15600.
Glycine => Glycyl-tRNA(Gly). ATP + Glycine + tRNA(Gly) <=> AMP + Diphosphate + Glycyl-tRNA(Gly) (R03654, EC 6.1.1.14). Catalysed by glycyl-tRNA synthetase: FPR_19900.
L-Histidine => L-Histidyl-tRNA(His). ATP + L-Histidine + tRNA(His) <=> AMP + Diphosphate + L-Histidyl-tRNA(His) (R03655, EC 6.1.1.21). Catalysed by histidyl-tRNA synthetase: FPR_19910.
L-Leucine => L-Leucyl-tRNA. ATP + L-Leucine + tRNA(Leu) <=> AMP + Diphosphate + L-Leucyl-tRNA (R03657, EC 6.1.1.4). Catalysed by leucyl-tRNA synthetase: FPR_03880.
L-Lysine => L-Lysyl-tRNA. ATP + L-Lysine + tRNA(Lys) <=> AMP + Diphosphate + L-Lysyl-tRNA (R03658, EC 6.1.1.6). Catalysed by lysyl-tRNA synthetase, class II: FPR_16270.
L-Methionine => L-Methionyl-tRNA. ATP + L-Methionine + tRNA(Met) <=> AMP + Diphosphate + L-Methionyl-tRNA (R03659, EC 6.1.1.10). Catalysed by methionyl-tRNA synthetase: FPR_26190.
L-Methionyl-tRNA + 10-Formyltetrahydrofolate <=> Tetrahydrofolate + N-Formylmethionyl-tRNA (R03940, EC 2.1.2.9). Catalysed by methionyl-tRNA formyltransferase: FPR_30190.
L-Phenylalanine => L-Phenylalanyl-tRNA(Phe). ATP + L-Phenylalanine + tRNA(Phe) <=> AMP + Diphosphate + L-Phenylalanyl-tRNA(Phe) (R03660, EC 6.1.1.20). Catalysed by phenylalanyl-tRNA synthetase alpha chain: FPR_24730; phenylalanyl-tRNA synthetase beta chain: FPR_24740.
L-Proline => L-Prolyl-tRNA(Pro). ATP + L-Proline + tRNA(Pro) <=> AMP + Diphosphate + L-Prolyl-tRNA(Pro) (R03661, EC 6.1.1.15). Catalysed by prolyl-tRNA synthetase: FPR_20300.
L-Serine => L-Seryl-tRNA(Ser). ATP + L-Serine + tRNA(Ser) <=> AMP + Diphosphate + L-Seryl-tRNA(Ser) (R03662, EC 6.1.1.11). Catalysed by seryl-tRNA synthetase: FPR_08980.
L-Threonine => L-Threonyl-tRNA(Thr). ATP + L-Threonine + tRNA(Thr) <=> AMP + Diphosphate + L-Threonyl-tRNA(Thr) (R03663, EC 6.1.1.3). Catalysed by threonyl-tRNA synthetase: FPR_09820.
L-Tryptophan => L-Tryptophanyl-tRNA(Trp). ATP + L-Tryptophan + tRNA(Trp) <=> AMP + Diphosphate + L-Tryptophanyl-tRNA(Trp) (R03664, EC 6.1.1.2). Catalysed by tryptophanyl-tRNA synthetase: FPR_09890.
L-Valine => L-Valyl-tRNA(Val). ATP + L-Valine + tRNA(Val) <=> AMP + Diphosphate + L-Valyl-tRNA(Val) (R03665, EC 6.1.1.9). Catalysed by valyl-tRNA synthetase: FPR_04800.
L-Glutamate => L-Glutamyl-tRNA(Glu). tRNA(Glu) + L-Glutamate + ATP <=> L-Glutamyl-tRNA(Glu) + Diphosphate + AMP (R05578, EC 6.1.1.17). Catalysed by glutamyl-tRNA synthetase: FPR_08850.
L-Serine => L-Seryl-tRNA(Sec). ATP + L-Serine + tRNA(Sec) <=> AMP + Diphosphate + L-Seryl-tRNA(Sec) (R08218, EC 6.1.1.11). Catalysed by seryl-tRNA synthetase: FPR_08980.

[Other genes on the map]
FPR_T_32070: FPR_T_32070 [K14218]
FPR_T_32200: FPR_T_32200 [K14218]
FPR_T_32350: FPR_T_32350 [K14218]
FPR_T_31780: FPR_T_31780 [K14219]
FPR_T_31790: FPR_T_31790 [K14219]
FPR_T_31800: FPR_T_31800 [K14219]
FPR_T_32410: FPR_T_32410 [K14219]
FPR_T_32150: FPR_T_32150 [K14220]
FPR_T_32320: FPR_T_32320 [K14220]
FPR_T_31850: FPR_T_31850 [K14221]
FPR_T_32010: FPR_T_32010 [K14221]
FPR_T_32230: FPR_T_32230 [K14221]
FPR_T_32250: FPR_T_32250 [K14222]
FPR_T_31950: FPR_T_31950 [K14223]
FPR_T_32140: FPR_T_32140 [K14223]
FPR_T_32370: FPR_T_32370 [K14223]
FPR_T_32390: FPR_T_32390 [K14223]
FPR_T_32040: FPR_T_32040 [K14224]
FPR_T_32310: FPR_T_32310 [K14224]
FPR_T_32340: FPR_T_32340 [K14224]
FPR_T_31970: FPR_T_31970 [K14225]
FPR_T_31990: FPR_T_31990 [K14225]
FPR_T_32030: FPR_T_32030 [K14225]
FPR_T_32080: FPR_T_32080 [K14225]
FPR_T_32130: FPR_T_32130 [K14225]
FPR_T_32220: FPR_T_32220 [K14225]
FPR_T_32240: FPR_T_32240 [K14225]
FPR_T_32420: FPR_T_32420 [K14226]
FPR_T_31770: FPR_T_31770 [K14228]
FPR_T_31830: FPR_T_31830 [K14228]
FPR_T_31920: FPR_T_31920 [K14228]
FPR_T_31930: FPR_T_31930 [K14228]
FPR_T_31960: FPR_T_31960 [K14228]
FPR_T_32090: FPR_T_32090 [K14228]
FPR_T_32100: FPR_T_32100 [K14228]
FPR_T_32110: FPR_T_32110 [K14228]
FPR_T_32400: FPR_T_32400 [K14228]
FPR_T_31890: FPR_T_31890 [K14229]
FPR_T_32050: FPR_T_32050 [K14229]
FPR_T_32300: FPR_T_32300 [K14229]
FPR_T_31880: FPR_T_31880 [K14230]
FPR_T_31980: FPR_T_31980 [K14230]
FPR_T_32280: FPR_T_32280 [K14230]
FPR_T_32330: FPR_T_32330 [K14230]
FPR_T_32020: FPR_T_32020 [K14231]
FPR_T_32210: FPR_T_32210 [K14231]
FPR_T_31910: FPR_T_31910 [K14232]
FPR_T_31940: FPR_T_31940 [K14232]
FPR_T_32060: FPR_T_32060 [K14232]
FPR_T_32260: FPR_T_32260 [K14232]
FPR_T_32380: FPR_T_32380 [K14232]
FPR_T_31810: FPR_T_31810 [K14233]
FPR_T_31820: FPR_T_31820 [K14233]
FPR_T_31900: FPR_T_31900 [K14233]
FPR_T_32190: FPR_T_32190 [K14233]
FPR_T_32360: FPR_T_32360 [K14233]
FPR_T_31860: FPR_T_31860 [K14234]
FPR_T_32120: FPR_T_32120 [K14234]
FPR_T_32160: FPR_T_32160 [K14234]
FPR_T_32170: FPR_T_32170 [K14234]
FPR_T_32180: FPR_T_32180 [K14234]
FPR_T_32270: FPR_T_32270 [K14234]
FPR_T_31840: FPR_T_31840 [K14235]
FPR_T_31760: FPR_T_31760 [K14237]
FPR_T_31870: FPR_T_31870 [K14237]
FPR_T_32000: FPR_T_32000 [K14237]
FPR_T_32290: FPR_T_32290 [K14237]
